# Photosynthesis > photophosphorylation > photosystem II > photosynthetic acclimation > regulatory phosphorylation > protein kinase (STN7)

Organism: Triticum turgidum
Source: MapMan bin assignment (PLAZA 5.0)

Genes assigned to this bin (2):
- TRITD1Av1G206600
- TRITD1Bv1G202310

Identifier: 1.1.1.5.1.1
Parent bin: Photosynthesis > photophosphorylation > photosystem II > photosynthetic acclimation > regulatory phosphorylation
